Carbohydrate-active enzymes of one genome, by CAZy family (locus or protein name [GenBank protein]).
Glycoside Hydrolases (GH) in 11 proteins; GlycosylTransferases (GT) in 22 proteins; Carbohydrate-Binding Modules (CBM) in 1 proteins

GH3
  SmB9_35210 [BBE35863.1]
GH15
  SmB9_15810 [BBE33923.1]
GH23
  SmB9_30770 [BBE35419.1]
  SmB9_29300 [BBE35272.1]
  SmB9_37390 [BBE36081.1]
  SmB9_00050 [BBE32347.1]
GH84
  SmB9_36690 [BBE36011.1]
GH102
  SmB9_06410 (fragment) [BBE32983.1]
GH103
  SmB9_26610 [BBE35003.1]
GH108
  SmB9_29040 [BBE35246.1]
GH186
  SmB9_06980 (MdoG) [BBE33040.1]
GT2
  SmB9_13750 [BBE33717.1]
  SmB9_21640 [BBE34506.1]
  SmB9_27930 (fragment) [BBE35135.1]
  SmB9_06970 (OpgH) [BBE33039.1]
GT4
  SmB9_14540 (fragment) [BBE33796.1]
  SmB9_14590 (fragment) [BBE33801.1]
  SmB9_27700 [BBE35112.1]
  SmB9_29760 [BBE35318.1]
  SmB9_14570 (fragment) [BBE33799.1]
  SmB9_31160 [BBE35458.1]
  SmB9_15940 [BBE33936.1]
  SmB9_23980 [BBE34740.1]
  SmB9_36790 [BBE36021.1]
  SmB9_05090 [BBE32851.1]
GT20
  SmB9_15800 (OstA) [BBE33922.1]
GT28
  SmB9_35340 (MurG) (fragment) [BBE35876.1]
GT51
  SmB9_23680 [BBE34710.1]
  SmB9_21150 (MtgA) [BBE34457.1]
  SmB9_28370 [BBE35179.1]
  SmB9_07690 (PbpC) [BBE33111.1]
GT119
  SmB9_23530 [BBE34695.1]
  SmB9_35350 [BBE35877.1]
CBM50+CBM50
  SmB9_10080 [BBE33350.1]

The entry described above is Sphingosinicella microcystinivorans B9.